thiamine salvage III

Organism: Quercus lobata
Source: ValleyoakCyc enzyme list, placed on PMN pathways by enzyme name (computationally predicted pathway/genome database)

Reaction steps:
1. thiamine + ATP => H+ + thiamine diphosphate + AMP (EC 2.7.6.2; THIAMIN-PYROPHOSPHOKINASE-RXN)
   enzyme: thiamine pyrophosphokinase, encoded by QL02P086023, QL02P086060, QL12P026683, QL12P027258

Genes (4): QL02P086023, QL02P086060, QL12P026683, QL12P027258

Identifier: PWY-6898
Synonyms: thiamin salvage III
Pathway class: Thiamine Diphosphate Salvage
Evidence in the reference record: computational
